FMN biosynthesis in Pedobacter nyackensis

Class: Cofactor biosynthesis. Proteins placed by automatic annotation (unreviewed entries).

Sub-pathway: FMN from riboflavin (ATP route)
Step 1 of 1: riboflavin kinase (EC 2.7.1.26); FAD synthase (EC 2.7.7.2). Genes: SAMN04488101_10539 (A0A1W2CXF3)
  riboflavin + ATP = FMN + ADP + H(+) [RHEA:14357]
  FMN + ATP + H(+) = FAD + diphosphate [RHEA:17237]
